A KEGG organism pathway
Organism: Naumovozyma castellii (Eukaryotes > Fungi > Ascomycetes > Saccharomycetes)
Genes are placed on KEGG's reference pathway by orthology. The organism may not use every step.

[Genes]
NCAS0C02570 (NCAS_0C02570): nucleoporin GLE1 [K18723]
NCAS0G00610 (NCAS_0G00610): ATP-dependent RNA helicase DBP5 [K18655; EC 5.6.2.7]
NCAS0A14470 (NCAS_0A14470): RNA export factor GLE2 [K14298]
NCAS0A08290 (NCAS_0A08290): FG-nucleoporin NUP116 [K14297]
NCAS0H03150 (NCAS_0H03150): FG-nucleoporin NUP100 [K14297]
NCAS0C00840 (NCAS_0C00840): GTPase-activating protein RNA1 [K14319]
NCAS0A02490 (NCAS_0A02490): E2 SUMO-conjugating protein UBC9 [K10577]
NCAS0A12820 (NCAS_0A12820): uncharacterized protein [K14303]
NCAS0G04030 (NCAS_0G04030): uncharacterized protein [K14304]
NCAS0H00700 (NCAS_0H00700): GTPase-activating protein SEC13 [K14004]
NCAS0B06030 (NCAS_0B06030): uncharacterized protein [K14301]
NCAS0A03330 (NCAS_0A03330): uncharacterized protein [K14300]
NCAS0D03620 (NCAS_0D03620): nucleocytoplasmic transporter NUP145 [K18720]
NCAS0D03490 (NCAS_0D03490): uncharacterized protein [K14299]
NCAS0A01320 (NCAS_0A01320): FG-nucleoporin NSP1 [K14306]
NCAS0C04180 (NCAS_0C04180): FG-nucleoporin NUP49 [K14307]
NCAS0E00930 (NCAS_0E00930): FG-nucleoporin NUP57 [K14308]
NCAS0A01330 (NCAS_0A01330): uncharacterized protein [K14310]
NCAS0B01040 (NCAS_0B01040): uncharacterized protein [K14311]
NCAS0E02550 (NCAS_0E02550): uncharacterized protein [K14312]
NCAS0B04700 (NCAS_0B04700): linker nucleoporin NIC96 [K14309]
NCAS0D01040 (NCAS_0D01040): FG-nucleoporin NUP53 [K18717]
NCAS0H02820 (NCAS_0H02820): uncharacterized protein [K14315]
NCAS0F01950 (NCAS_0F01950): uncharacterized protein [K18725]
NCAS0D02750 (NCAS_0D02750): uncharacterized protein [K18724]
NCAS0A06030 (NCAS_0A06030): nucleoporin POM33 [K20724]
NCAS0J00370 (NCAS_0J00370): uncharacterized protein [K20724]
NCAS0G00230 (NCAS_0G00230): uncharacterized protein [K09291]
NCAS0J00790 (NCAS_0J00790): nucleoporin NUP2 [K18722]
NCAS0B06800 (NCAS_0B06800): FG-nucleoporin NUP1 [K18721]
NCAS0D00360 (NCAS_0D00360): uncharacterized protein [K15042]
NCAS0G01760 (NCAS_0G01760): karyopherin alpha [K15042]
NCAS0A03530 (NCAS_0A03530): karyopherin beta [K14293]
NCAS0E01580 (NCAS_0E01580): uncharacterized protein [K18752]
NCAS0H02450 (NCAS_0H02450): uncharacterized protein [K15436]
NCAS0A14490 (NCAS_0A14490): uncharacterized protein [K20221]
NCAS0D02270 (NCAS_0D02270): uncharacterized protein [K20222]
NCAS0A11990 (NCAS_0A11990): uncharacterized protein [K20223]
NCAS0J02170 (NCAS_0J02170): uncharacterized protein [K20223]
NCAS0F03950 (NCAS_0F03950): uncharacterized protein [K20224]
NCAS0C01430 (NCAS_0C01430): uncharacterized protein [K25201]
NCAS0A07450 (NCAS_0A07450): exportin CRM1 [K14290]
NCAS0D01590 (NCAS_0D01590): uncharacterized protein [K14290]
NCAS0E00290 (NCAS_0E00290): importin-alpha export receptor [K18423]
NCAS0G03450 (NCAS_0G03450): Ran GTPase-binding protein LOS1 [K14288]
NCAS0H01840 (NCAS_0H01840): karyopherin MSN5 [K14289]
NCAS0F00440 (NCAS_0F00440): Ran GTPase GSP2 [K07936]
NCAS0A11260 (NCAS_0A11260): uncharacterized protein [K03231]
NCAS0I01000 (NCAS_0I01000): translation elongation factor EF-1 alpha [K03231]
NCAS0A04130 (NCAS_0A04130): uncharacterized protein [K12882]
NCAS0F01920 (NCAS_0F01920): uncharacterized protein [K12882]
NCAS0D03580 (NCAS_0D03580): nuclear cap-binding protein subunit CBC2 [K12883]
NCAS0D01360 (NCAS_0D01360): ribosome-binding protein NMD3 [K07562]
NCAS0A10430 (NCAS_0A10430): ATP-dependent RNA helicase FAL1 [K13025; EC 5.6.2.7]
NCAS0A11840 (NCAS_0A11840): RNA-binding protein YRA1 [K12881]
NCAS0A07730 (NCAS_0A07730): ATP-dependent RNA helicase NAM7 [K14326; EC 5.6.2.5, 5.6.2.3]
NCAS0H01720 (NCAS_0H01720): uncharacterized protein [K14327]
NCAS0B05240 (NCAS_0B05240): uncharacterized protein [K14328]
NCAS0C01210 (NCAS_0C01210): uncharacterized protein [K14284]
NCAS0A02660 (NCAS_0A02660): uncharacterized protein [K14543]
NCAS0G02250 (NCAS_0G02250): uncharacterized protein [K12879]
NCAS0A00740 (NCAS_0A00740): uncharacterized protein [K12880]

The pathway described above: Nucleocytoplasmic transport - Naumovozyma castellii
KEGG pathway ncs03013
Class: Genetic Information Processing > Translation
